Organism: Tripterygium wilfordii
Source: MapMan bin assignment (PLAZA 5.0)

Genes assigned to this bin (2):
- TWI36G1224
- TWI18G0506

MapMan bin: Protein modification > targeting peptide maturation > plastid > plastidial inner envelope protease (AraSP)
Identifier: 18.11.3.2
Parent bin: Protein modification > targeting peptide maturation > plastid
